Isoleucine, leucine, valine biosynthesis in Thermostichus lividus PCC 6715

Genome GCF_002754935.1 (Cyanobacteriota); 9 of 11 orthologous groups present.

- IlvB, Acetolactate synthase large subunit (COG0028; EC 2.2.1.6): BRW62_RS05140 (WP_099798564.1, 545 aa), BRW62_RS05250 (WP_099798580.1, 602 aa)
- IlvH, Acetolactate synthase small subunit (COG0440; EC 2.2.1.6): BRW62_RS03315 (WP_099799812.1, 172 aa)
- IlvC, Ketol-acid reductoisomerase (COG0059; EC 1.1.1.86): BRW62_RS08995 (WP_099799149.1, 331 aa)
- IlvD, Dihydroxyacid dehydratase (COG0129; EC 4.2.1.9): BRW62_RS12235 (WP_099799642.1, 560 aa)
- LeuA, Isopropylmalate synthase (COG0119; EC 2.3.3.13): BRW62_RS01875 (WP_237269125.1, 486 aa), BRW62_RS12490 (WP_099799958.1, 535 aa), BRW62_RS14550 (WP_250644948.1, 86 aa)
- LeuC, 3-isopropylmalate dehydratase large subunit (COG0065; EC 4.2.1.33): BRW62_RS08840 (WP_099799127.1, 467 aa)
- LeuD, 3-isopropylmalate dehydratase small subunit (COG0066; EC 4.2.1.33): BRW62_RS05405 (WP_099798599.1, 196 aa)
- IlvE, Branched-chain amino acid aminotransferase (COG0115; EC 2.6.1.42): BRW62_RS08090 (WP_099799018.1, 281 aa), BRW62_RS09935 (WP_237269097.1, 213 aa), BRW62_RS14480 (WP_237269096.1, 96 aa)
- AspB, Alanine aminotransferase (COG0436; EC 2.6.1.2): BRW62_RS04745 (WP_099798493.1, 387 aa), BRW62_RS04845 (WP_227517582.1, 392 aa), BRW62_RS05075 (WP_099799840.1, 410 aa), BRW62_RS11555 (WP_099799547.1, 398 aa)
Not found in this genome: IlvA (COG1171), TyrB (COG1448)
